A KEGG organism pathway
Organism: Phototrophicus methaneseepsis (Prokaryotes > Bacteria > Chloroflexota > Phototrophicus)
Projected from a reference pathway through KEGG orthologs, so not all of it need apply to this organism.

## Reaction sequence 1
(1) GTP => (8S)-3',8-Cyclo-7,8-dihydroguanosine 5'-triphosphate. GTP + S-Adenosyl-L-methionine + Reduced acceptor <=> (8S)-3',8-Cyclo-7,8-dihydroguanosine 5'-triphosphate + 5'-Deoxyadenosine + L-Methionine + Acceptor (R09394, EC 4.1.99.22). Catalysed by GTP 3',8-cyclase: moaA (G4Y79_03750).
(2) (8S)-3',8-Cyclo-7,8-dihydroguanosine 5'-triphosphate => Precursor Z. (8S)-3',8-Cyclo-7,8-dihydroguanosine 5'-triphosphate + H2O <=> Precursor Z + Diphosphate (R11372, EC 4.6.1.17). Catalysed by cyclic pyranopterin monophosphate synthase: moaC (G4Y79_17260).
(3) Precursor Z => Molybdopterin. Precursor Z + 2 Thiocarboxy-[sulfur-carrier protein] <=> Molybdopterin + 2 Sulfur-carrier protein (R09395, EC 2.8.1.12). Catalysed by MoaE-MoaD fusion protein: moaD (G4Y79_17255).
(4) Molybdopterin => Adenylated molybdopterin. ATP + Molybdopterin <=> Diphosphate + Adenylated molybdopterin (R09726, EC 2.7.7.75). Catalysed by molybdopterin adenylyltransferase: G4Y79_08355.
(5) Adenylated molybdopterin => Molybdoenzyme molybdenum cofactor. Adenylated molybdopterin + Molybdate <=> Molybdoenzyme molybdenum cofactor + AMP + H2O (R09735, EC 2.10.1.1). Catalysed by molybdopterin molybdotransferase: G4Y79_17320.

## Further reactions
- GTP => Formamidopyrimidine nucleoside triphosphate. GTP + H2O <=> Formamidopyrimidine nucleoside triphosphate (R00428, EC 3.5.4.16). Catalysed by GTP cyclohydrolase IA: G4Y79_11980.
- Formamidopyrimidine nucleoside triphosphate => 2,5-Diaminopyrimidine nucleoside triphosphate. Formamidopyrimidine nucleoside triphosphate + H2O <=> 2,5-Diaminopyrimidine nucleoside triphosphate + Formate (R05046, EC 3.5.4.16). Catalysed by GTP cyclohydrolase IA: G4Y79_11980.
- 2,5-Diaminopyrimidine nucleoside triphosphate <=> 2,5-Diamino-6-(5'-triphosphoryl-3',4'-trihydroxy-2'-oxopentyl)-amino-4-oxopyrimidine (R05048, EC 3.5.4.16). Catalysed by GTP cyclohydrolase IA: G4Y79_11980.
- 2,5-Diamino-6-(5'-triphosphoryl-3',4'-trihydroxy-2'-oxopentyl)-amino-4-oxopyrimidine => 7,8-Dihydroneopterin 3'-triphosphate. 7,8-Dihydroneopterin 3'-triphosphate + H2O <=> 2,5-Diamino-6-(5'-triphosphoryl-3',4'-trihydroxy-2'-oxopentyl)-amino-4-oxopyrimidine (R04639, EC 3.5.4.16). Catalysed by GTP cyclohydrolase IA: G4Y79_11980.
- 7,8-Dihydroneopterin 3'-triphosphate => 7,8-Dihydroneopterin. 7,8-Dihydroneopterin 3'-triphosphate + 3 H2O <=> 7,8-Dihydroneopterin + 3 Orthophosphate (R04620, EC 3.1.3.1). Catalysed by alkaline phosphatase: G4Y79_16305.
- Dihydropteroate => Dihydrofolate. ATP + Dihydropteroate + L-Glutamate <=> ADP + Orthophosphate + Dihydrofolate (R02237, EC 6.3.2.12, 6.3.2.17). Catalysed by dihydrofolate synthase / folylpolyglutamate synthase: G4Y79_02225.
- Tetrahydrofolate <=> THF-L-glutamate. ATP + Tetrahydrofolate + L-Glutamate <=> ADP + Orthophosphate + THF-L-glutamate (R00942, EC 6.3.2.17). Catalysed by dihydrofolate synthase / folylpolyglutamate synthase: G4Y79_02225.
- 4a-Hydroxytetrahydrobiopterin => Dihydrobiopterin. 4a-Hydroxytetrahydrobiopterin <=> Dihydrobiopterin + H2O (R04734, EC 4.2.1.96). Catalysed by 4a-hydroxytetrahydrobiopterin dehydratase: G4Y79_05830, G4Y79_23430.
- THF-polyglutamate <=> THF-polyglutamate. ATP + THF-polyglutamate(n) + L-Glutamate <=> ADP + Orthophosphate + THF-polyglutamate(n+1) (R04241, EC 6.3.2.17). Catalysed by dihydrofolate synthase / folylpolyglutamate synthase: G4Y79_02225.

## Other genes on the map
- yqeC (G4Y79_17550): putative selenium-dependent hydroxylase accessory protein YqeC

The pathway described above: Folate biosynthesis - Phototrophicus methaneseepsis
KEGG pathway pmet00790
Class: Metabolism > Metabolism of cofactors and vitamins

## Modules complete in this genome
- Molybdenum cofactor biosynthesis, GTP => molybdenum cofactor (M00880)
